A KEGG organism pathway
Organism: Orrella daihaiensis (Prokaryotes > Bacteria > Betaproteobacteria > Orrella)
The steps and any description are KEGG's general ones. This genome's genes are matched to them by orthology.
Only part of this genome's gene assignments is listed here.

Reaction sequence 1 (genes listed for only part of it):
1) L-Glutamate => 4-Aminobutanoate. L-Glutamate <=> 4-Aminobutanoate + CO2 (R00261, EC 4.1.1.15). Catalysed by glutamate decarboxylase: DHf2319_11325.
2) 4-Aminobutanoate <=> Succinate semialdehyde. Reaction R01648 or R10178.
3) Succinate semialdehyde => Succinate. Succinate semialdehyde + NAD+ + H2O <=> Succinate + NADH + H+ (R00713, EC 1.2.1.16). Catalysed by succinate-semialdehyde dehydrogenase / glutarate-semialdehyde dehydrogenase: DHf2319_00730, DHf2319_08185. Alternatively: Succinate semialdehyde + NADP+ + H2O <=> Succinate + NADPH + H+ (R00714, EC 1.2.1.16, 1.2.1.79). Catalysed by succinate-semialdehyde dehydrogenase / glutarate-semialdehyde dehydrogenase: DHf2319_00730, DHf2319_08185.

Further reactions:
- L-Glutamate <=> Ammonia + 2-Oxoglutarate. L-Glutamate + NAD+ + H2O <=> 2-Oxoglutarate + Ammonia + NADH + H+ (R00243, EC 1.4.1.3). Catalysed by glutamate dehydrogenase (NAD(P)+): DHf2319_11430.
- L-Glutamate <=> Ammonia + 2-Oxoglutarate. L-Glutamate + NADP+ + H2O <=> 2-Oxoglutarate + Ammonia + NADPH + H+ (R00248, EC 1.4.1.13, 1.4.1.3). Catalysed by glutamate dehydrogenase (NAD(P)+): DHf2319_11430; glutamate synthase (NADPH) large chain: DHf2319_01285; glutamate synthase (NADPH) small chain: DHf2319_01290.
- L-Glutamine + 2-Oxoglutarate => L-Glutamate. 2 L-Glutamate + NADP+ <=> L-Glutamine + 2-Oxoglutarate + NADPH + H+ (R00114, EC 1.4.1.13). Catalysed by glutamate synthase (NADPH) large chain: DHf2319_01285; glutamate synthase (NADPH) small chain: DHf2319_01290.
- L-Glutamine => Ammonia + L-Glutamate. L-Glutamine + H2O <=> L-Glutamate + Ammonia (R00256, EC 3.5.1.2, 6.3.5.5). Catalysed by glutaminase: glsA (DHf2319_11335); carbamoyl-phosphate synthase large subunit: carB (DHf2319_10825); carbamoyl-phosphate synthase small subunit: carA (DHf2319_10830).
- L-Glutamine => Carbamoyl phosphate. 2 ATP + L-Glutamine + HCO3- + H2O <=> 2 ADP + Orthophosphate + L-Glutamate + Carbamoyl phosphate (R00575, EC 6.3.5.5). Catalysed by carbamoyl-phosphate synthase large subunit: carB; carbamoyl-phosphate synthase small subunit: carA.
- L-Glutamine => D-Glucosamine 6-phosphate. L-Glutamine + D-Fructose 6-phosphate <=> L-Glutamate + D-Glucosamine 6-phosphate (R00768, EC 2.6.1.16). Catalysed by glutamine---fructose-6-phosphate transaminase (isomerizing): glmS (DHf2319_00880).
- L-Glutamine => 5-Phosphoribosylamine. 5-Phosphoribosylamine + Diphosphate + L-Glutamate <=> L-Glutamine + 5-Phospho-alpha-D-ribose 1-diphosphate + H2O (R01072, EC 2.4.2.14). Catalysed by amidophosphoribosyltransferase: purF (DHf2319_07700).
- Pyruvate => L-Alanine. L-Alanine + NAD+ + H2O <=> Pyruvate + Ammonia + NADH + H+ (R00396, EC 1.4.1.1). Catalysed by alanine dehydrogenase: ald (DHf2319_02905).
- L-Alanine => Pyruvate. L-Alanine + Glyoxylate <=> Pyruvate + Glycine (R00369, EC 2.6.1.44). Catalysed by alanine-glyoxylate transaminase / serine-glyoxylate transaminase / serine-pyruvate transaminase: DHf2319_03175, DHf2319_05905.
- L-Asparagine => L-Aspartate. L-Asparagine + H2O <=> L-Aspartate + Ammonia (R00485, EC 3.5.1.1). Catalysed by L-asparaginase: DHf2319_03775.
- L-Aspartate => N6-(1,2-Dicarboxyethyl)-AMP. GTP + IMP + L-Aspartate <=> GDP + Orthophosphate + N6-(1,2-Dicarboxyethyl)-AMP (R01135, EC 6.3.4.4). Catalysed by adenylosuccinate synthase: DHf2319_05075.
- N6-(1,2-Dicarboxyethyl)-AMP => Fumarate. N6-(1,2-Dicarboxyethyl)-AMP <=> Fumarate + AMP (R01083, EC 4.3.2.2). Catalysed by adenylosuccinate lyase: purB (DHf2319_06780).
- L-Aspartate => N-Carbamoyl-L-aspartate. Carbamoyl phosphate + L-Aspartate <=> Orthophosphate + N-Carbamoyl-L-aspartate (R01397, EC 2.1.3.2). Catalysed by aspartate carbamoyltransferase catalytic subunit: DHf2319_12245.
- L-Aspartate => N-(L-Arginino)succinate. ATP + L-Citrulline + L-Aspartate <=> AMP + Diphosphate + N-(L-Arginino)succinate (R01954, EC 6.3.4.5). Catalysed by argininosuccinate synthase: DHf2319_06910.
- N-(L-Arginino)succinate => Fumarate. N-(L-Arginino)succinate <=> Fumarate + L-Arginine (R01086, EC 4.3.2.1). Catalysed by argininosuccinate lyase: argH (DHf2319_07315).

Name of this pathway: Alanine, aspartate and glutamate metabolism - Orrella daihaiensis
KEGG pathway odh00250
Class: Metabolism > Amino acid metabolism
